Phosphotransferase system (PTS) - Rhodococcus sp. 008
KEGG pathway rhod02060
Organism: Rhodococcus sp. 008 (Prokaryotes > Bacteria > Actinomycetota > Rhodococcus)
Derived from the reference map by orthology, which does not show that the pathway is active here.
Class: Environmental Information Processing > Membrane transport

[Interactions and regulation (reference wiring, genes placed by orthology)]
  AOT96_24200 [ptsI]/AOT96_30275 [ptsI] activates AOT96_24180 [ptsH]/AOT96_30280 [ptsH] by phosphorylation.
  AOT96_24180 [ptsH]/AOT96_30280 [ptsH] activates AOT96_30295 [crr] and AOT96_30285 [nagE] by phosphorylation.
  AOT96_30295 [crr] is linked to D-Glucose 6-phosphate (relation type not given).
  AOT96_30285 [nagE] is linked to N-Acetyl-D-glucosamine 6-phosphate (relation type not given).
  AOT96_30295 [crr] is linked to Maltose 6'-phosphate/D-Glucose 6-phosphate (relation type not given).
  AOT96_30295 [crr] is linked to Arbutin 6-phosphate/Salicin 6-phosphate/6-Phospho-beta-D-glucosyl-(1,4)-D-glucose (relation type not given).
  AOT96_30295 [crr] is linked to N-Acetylmuramic acid 6-phosphate (relation type not given).
  AOT96_30295 [crr] is linked to alpha,alpha'-Trehalose 6-phosphate (relation type not given).
  AOT96_24180 [ptsH]/AOT96_30280 [ptsH] activates AOT96_24185 [fruA] by phosphorylation.
  D-Glucose is linked to AOT96_30295 [crr] (relation type not given).
  AOT96_24190 [fruK] is linked to beta-D-Fructose 1,6-bisphosphate (relation type not given).
  N-Acetyl-D-glucosamine is linked to AOT96_30285 [nagE] (relation type not given).
  Maltose/D-Glucose is linked to AOT96_30295 [crr] (relation type not given).
  Arbutin/Salicin/Cellobiose is linked to AOT96_30295 [crr] (relation type not given).
  alpha,alpha-Trehalose is linked to AOT96_30295 [crr] (relation type not given).
  N-Acetylmuramate is linked to AOT96_30295 [crr] (relation type not given).

[Genes]
  AOT96_24200: phosphoenolpyruvate--protein phosphotransferase [K08483; EC 2.7.3.9]
  AOT96_30275: phosphoenolpyruvate--protein phosphotransferase [K08483; EC 2.7.3.9]
  AOT96_24180: serine kinase [K02784]
  AOT96_30280: phosphotransferase [K02784]
  AOT96_30295: PTS glucose transporter subunit IIA [K02777; EC 2.7.1.-]
  AOT96_30285: PTS N-acetylglucosamine transporter subunit IIBC [K02804; EC 2.7.1.193]
  AOT96_24185: PTS lactose transporter subunit IIC [K02770; EC 2.7.1.202]
  AOT96_24190: 1-phosphofructokinase [K00882; EC 2.7.1.56]
